MapMan bin: Carbohydrate metabolism > starch metabolism > degradation > phosphorylation > glucan, water dikinase (GWD)
Species: Beta vulgaris subsp. vulgaris
Database: MapMan bin assignment (MapMan store resource 534)
Identifier: 3.2.3.1.1
Parent bin: Carbohydrate metabolism > starch metabolism > degradation > phosphorylation

Genes assigned to this bin (1):
- bv6_155850_rdsf
